Trehalose biosynthesis in Spirosoma terrae

Class: Glycan biosynthesis. Proteins placed by automatic annotation (unreviewed entries).

Other members. Genes: treZ (GK108_28105, A0A6L9LEJ5)
